Oxidative phosphorylation - Thalassoporum mexicanum
KEGG pathway pseu00190
Organism: Thalassoporum mexicanum (Prokaryotes > Bacteria > Cyanobacteriota > Thalassoporum)
Derived from the reference map by orthology, which does not show that the pathway is active here.
Class: Metabolism > Energy metabolism

## Reactions
Succinate + Quinone => Fumarate + Hydroquinone. Quinone + Succinate <=> Hydroquinone + Fumarate (R02164, EC 1.3.5.1). Catalysed by succinate dehydrogenase flavoprotein subunit: Pse7367_0136; succinate dehydrogenase iron-sulfur subunit: Pse7367_2871; succinate dehydrogenase cytochrome b subunit: Pse7367_2872.
Ubiquinone + NADH + H+ => Ubiquinol + NAD+. Ubiquinone + NADH + H+ + 4 H+ <=> Ubiquinol + NAD+ + 4 H+ (R11945, EC 7.1.1.2). Catalysed by NAD(P)H-quinone oxidoreductase subunit 1: Pse7367_1599; NAD(P)H-quinone oxidoreductase subunit 2: Pse7367_3602; NAD(P)H-quinone oxidoreductase subunit 3: Pse7367_2589; NAD(P)H-quinone oxidoreductase subunit 4: Pse7367_0297, Pse7367_1587, Pse7367_2504, Pse7367_3350; NAD(P)H-quinone oxidoreductase subunit 4L: Pse7367_1596; NAD(P)H-quinone oxidoreductase subunit 5: Pse7367_1588, Pse7367_2616, Pse7367_3349; NAD(P)H-quinone oxidoreductase subunit 6: Pse7367_1597; NAD(P)H-quinone oxidoreductase subunit H: Pse7367_1600; NAD(P)H-quinone oxidoreductase subunit I: Pse7367_1598; NAD(P)H-quinone oxidoreductase subunit J: Pse7367_2587; NAD(P)H-quinone oxidoreductase subunit K: Pse7367_2588; NAD(P)H-quinone oxidoreductase subunit L: Pse7367_1227; NAD(P)H-quinone oxidoreductase subunit M: Pse7367_0096; NAD(P)H-quinone oxidoreductase subunit N: Pse7367_2750.

## Other genes on the map
Pse7367_0171: Protoheme IX farnesyltransferase [K02257; EC 2.5.1.141]
Pse7367_0189: Cytochrome-c oxidase [K02276; EC 7.1.1.9]
Pse7367_0190: cytochrome c oxidase, subunit I [K02274; EC 7.1.1.9]
Pse7367_0191: cytochrome c oxidase subunit II [K02275; EC 7.1.1.9]
Pse7367_0170: cytochrome oxidase assembly [K02259; EC 1.17.99.9]
Pse7367_2303: ATP synthase F1 subcomplex alpha subunit [K02111; EC 7.1.2.2, 7.2.2.1]
Pse7367_0883: ATP synthase F1 subcomplex beta subunit [K02112; EC 7.1.2.2, 7.2.2.1]
Pse7367_1582: ATP synthase F1 subcomplex gamma subunit [K02115]
Pse7367_2302: ATP synthase subunit delta [K02113]
Pse7367_0884: ATP synthase F1 subcomplex epsilon subunit [K02114]
Pse7367_2298: ATP synthase subunit a [K02108]
Pse7367_2300: ATP synthase F0 subcomplex B' subunit [K02109]
Pse7367_2301: ATP synthase subunit b [K02109]
Pse7367_2299: ATP synthase F0 subcomplex C subunit [K02110]
Pse7367_2620: H+transporting two-sector ATPase alpha/beta subunit central region [K02117; EC 7.1.2.2, 7.2.2.1]
Pse7367_1134: V-type ATP synthase beta chain [K02118]
Pse7367_0050: V-type ATPase, D subunit [K02120]
Pse7367_2507: hypothetical protein [K02121]
Pse7367_1664: V-type ATPase 116 kDa subunit [K02123]
Pse7367_1665: H+transporting two-sector ATPase C subunit [K02124]
Pse7367_0754: Inorganic pyrophosphatase [K01507; EC 3.6.1.1]
Pse7367_3352: Polyphosphate kinase [K00937; EC 2.7.4.1]
Pse7367_0728: polyphosphate kinase 2 [K22468; EC 2.7.4.34]

## Compounds on the reference map, across all species
H2O; ATP; NAD+; NADH; Oxygen; ADP; Orthophosphate; Diphosphate; Succinate; H+; Fumarate; Triphosphate

## Modules complete in this genome
NAD(P)H:quinone oxidoreductase, chloroplasts and cyanobacteria (M00145)
Cytochrome c oxidase, prokaryotes (M00155)
F-type ATPase, prokaryotes and chloroplasts (M00157)
